Organism: Sedimentitalea nanhaiensis. Proteins placed by automatic annotation (unreviewed entries).

Sub-pathway: UDP from UMP (UMPK route)
Step 1 of 1: UMP kinase (EC 2.7.4.22). Genes: pyrH (SAMN05216236_13329, A0A1I7DS62)
  UMP + ATP = UDP + ADP [RHEA:24400]

Sub-pathway: CTP from UDP
Step 2 of 2: CTP synthase (glutamine hydrolyzing) (EC 6.3.4.2). Genes: pyrG (SAMN05216236_10460, A0A1I6ZEB5)
  UTP + L-glutamine + ATP + H2O = CTP + L-glutamate + ADP + phosphate + 2 H(+) [RHEA:26426]
  L-glutamine + H2O = L-glutamate + NH4(+) [RHEA:15889]
  UTP + NH4(+) + ATP = CTP + ADP + phosphate + 2 H(+) [RHEA:16597]

Pathway: CTP biosynthesis via de novo pathway (pyrimidine metabolism) in Sedimentitalea nanhaiensis.
